L-serine biosynthesis in Epilithonimonas hominis

Class: Amino-acid biosynthesis. Proteins placed by automatic annotation (unreviewed entries).

Sub-pathway: L-serine from 3-phospho-D-glycerate
Step 2 of 3: phosphoserine transaminase (EC 2.6.1.52). Genes: serC (SAMN05421793_11073, A0A1H6J5S3)
  O-phospho-L-serine + 2-oxoglutarate = 3-phosphooxypyruvate + L-glutamate [RHEA:14329]
  4-(phosphooxy)-L-threonine + 2-oxoglutarate = (R)-3-hydroxy-2-oxo-4-phosphooxybutanoate + L-glutamate [RHEA:16573]
